# Degradation of flavonoids - Burkholderia anthina
KEGG pathway bann00946
Organism: Burkholderia anthina (Prokaryotes > Bacteria > Betaproteobacteria > Burkholderia)
Genes are placed on KEGG's reference pathway by orthology. The organism may not use every step.
Only part of this genome's gene assignments is listed here.
Class: Metabolism > Biosynthesis of other secondary metabolites

Reactions:
Daidzin => Daidzein. Daidzin + H2O <=> Daidzein + beta-D-Glucose (R13051, EC 3.2.1.21). Catalysed by beta-glucosidase: JFN94_17245, JFN94_23785.
Genistin => Genistein. Genistin + H2O <=> Genistein + beta-D-Glucose (R13052, EC 3.2.1.21). Catalysed by beta-glucosidase: JFN94_17245, JFN94_23785.
Isoquercitrin => Quercetin. Isoquercitrin + H2O <=> Quercetin + beta-D-Glucose (R13065, EC 3.2.1.21). Catalysed by beta-glucosidase: JFN94_17245, JFN94_23785.
Naringenin 7-O-beta-D-glucoside => Naringenin. Naringenin 7-O-beta-D-glucoside + H2O <=> Naringenin + beta-D-Glucose (R13081, EC 3.2.1.21). Catalysed by beta-glucosidase: JFN94_17245, JFN94_23785.
